alpha-Linolenic acid metabolism in Canis familiaris
Subsystem of Path2Models BMID000000141291, a genome-scale metabolic model of Canis familiaris. It holds 9 reactions and 21 genes.
The model assigns no subsystems; reactions are grouped by the KEGG pathway of their KEGG reaction, so a group may be only a fragment of its pathway. Arrows are two-way because the pipeline did not curate directions.

1. R07896 (MNXR60557_i), EC 1.3.3.6
   FADH2 + OPC4-trans-2-enoyl-CoA <-> OPC4-CoA + FAD  (intracellular)
   Genes: ACOX1 or ACOX3

2. R07895 (MNXR17654_i), EC 2.3.1.16
   CoA + OPC6-3-ketoacyl-CoA <-> acetyl-CoA(4-) + OPC4-CoA  (intracellular)
   Genes: ACAA1

3. R07899 (MNXR17658_i), EC 2.3.1.16
   CoA + OPC4-3-ketoacyl-CoA <-> acetyl-CoA(4-) + jasmonoyl-CoA  (intracellular)
   Genes: ACAA1

4. R07891 (MNXR17650_i), EC 2.3.1.16
   CoA + OPC8-3-ketoacyl-CoA <-> acetyl-CoA(4-) + OPC6-CoA  (intracellular)
   Genes: ACAA1

5. R07892 (MNXR60556_i), EC 1.3.3.6
   FADH2 + OPC6-trans-2-enoyl-CoA <-> OPC6-CoA + FAD  (intracellular)
   Genes: ACOX1 or ACOX3

6. R07888 (MNXR60555_i), EC 1.3.3.6
   FADH2 + OPC8-trans-2-enoyl-CoA <-> OPC8-CoA + FAD  (intracellular)
   Genes: ACOX1 or ACOX3

7. R07861 (MNXR60537_i), EC 1.14.19.-
   2 H2O + stearidonate + an oxidized electron acceptor <-> AH2 + dioxygen + alpha-linolenate  (intracellular)
   Genes: FADS2

8. R07859 (MNXR48832_i), EC 3.1.1.4
   alpha-linolenate + 1-acylglycerophosphocholine <-> a 1,2-diacyl-sn-glycero-3-phosphocholine + H2O  (intracellular)
   Genes: PLA2G1B or PLAAT3 or PLA2G5 or PLA2G12A or PLA2G4A or PLA2G6 or PLA2G3 or PLA2G2F or PLA2G2D or PLA2G2E or PLA2G4B or PLA2G4E or PLA2G4F or PLA2G12B or PLA2G10 or PLA2G4D or PLB1

9. R07860 (MNXR60536_i), EC 3.1.1.32
   2-acylglycerophosphocholine + alpha-linolenate <-> a 1,2-diacyl-sn-glycero-3-phosphocholine + H2O  (intracellular)
   Genes: PLAAT3 or PLA2G1B or PLA2G5 or PLA2G12A or PLA2G4A or PLA2G6 or PLA2G3 or PLA2G2F or PLA2G2D or PLA2G2E or PLA2G4B or PLA2G4E or PLA2G4F or PLA2G12B or PLA2G10 or PLA2G4D or PLB1

Genes: ACOX1, ACOX3, ACAA1, PLA2G1B, PLAAT3, PLA2G5, PLA2G12A, PLA2G4A, PLA2G6, PLA2G3, PLA2G2F, PLA2G2D, PLA2G2E, PLA2G4B, PLA2G4E, PLA2G4F, PLA2G12B, PLA2G10, PLA2G4D, PLB1, FADS2